Tetrahydrobiopterin biosynthesis in Tropilaelaps mercedesae

Class: Cofactor biosynthesis. Proteins placed by automatic annotation (unreviewed entries).

Other members. Genes: BIW11_09287 (A0A1V9XKR3)
